Phenylalanine metabolism - Orrella dioscoreae
KEGG pathway odi00360
Organism: Orrella dioscoreae (Prokaryotes > Bacteria > Betaproteobacteria > Orrella)
Derived from the reference map by orthology, which does not show that the pathway is active here.
Class: Metabolism > Amino acid metabolism

[Reactions]
- 2-Hydroxy-2,4-pentadienoate => 4-Hydroxy-2-oxopentanoate. 2-Hydroxy-2,4-pentadienoate + H2O <=> 4-Hydroxy-2-oxopentanoate (R02601, EC 4.2.1.80). Catalysed by 2-keto-4-pentenoate hydratase: ODI_R1483.
- 5-Carboxy-2-pentenoyl-CoA => (3S)-3-Hydroxyadipyl-CoA. 5-Carboxy-2-pentenoyl-CoA + H2O <=> (3S)-3-Hydroxyadipyl-CoA (R06942, EC 4.2.1.17). Catalysed by enoyl-CoA hydratase: ODI_R4122.
- (3S)-3-Hydroxyadipyl-CoA => 3-Oxoadipyl-CoA. (3S)-3-Hydroxyadipyl-CoA + NAD+ <=> 3-Oxoadipyl-CoA + NADH + H+ (R06941, EC 1.1.1.157). Catalysed by 3-hydroxybutyryl-CoA dehydrogenase: ODI_R0478.
- Phenylpyruvate <=> L-Phenylalanine. L-Phenylalanine + 2-Oxoglutarate <=> Phenylpyruvate + L-Glutamate (R00694, EC 2.6.1.1, 2.6.1.57, 2.6.1.9). Catalysed by aspartate aminotransferase: ODI_R0331, ODI_R0736, ODI_R1656, ODI_R2559, ODI_R4031, ODI_R4357, ODI_R4365; histidinol-phosphate aminotransferase: ODI_R0274, ODI_R1955; aromatic-amino-acid transaminase: ODI_R0881, ODI_R1882, ODI_R3974.
- D-Phenylalanine => Phenylpyruvate. D-Phenylalanine + H2O + Quinone <=> Phenylpyruvate + Ammonia + Hydroquinone (R01374, EC 1.4.5.1). Catalysed by D-amino-acid dehydrogenase: ODI_R0524, ODI_R1715, ODI_R1928, ODI_R2516, ODI_R3952.
- 2-Phenylacetamide => Phenylacetic acid. 2-Phenylacetamide + H2O <=> Phenylacetic acid + Ammonia (R02540, EC 3.5.1.4). Catalysed by amidase: ODI_R1981, ODI_R3480, ODI_R3776, ODI_R4184.

[Compounds on the reference map, across all species]
Pyruvate; Acetyl-CoA; Succinate; L-Phenylalanine; L-Tyrosine; Acetaldehyde; Succinyl-CoA; Fumarate; Phenylpyruvate; trans-Cinnamate; Benzoyl-CoA; Phenylacetyl-CoA; 2-Hydroxy-2,4-pentadienoate; Phenylacetaldehyde; 4-Hydroxyphenylacetate; 3-(2-Hydroxyphenyl)propanoate; trans-2-Hydroxycinnamate; alpha-Oxo-benzeneacetic acid; 3-Oxoadipyl-CoA; D-Phenylalanine; 2-Phenylacetamide; 2-Hydroxy-3-phenylpropenoate; N-Acetyl-L-phenylalanine; 4-Hydroxy-2-oxopentanoate; 3-(2,3-Dihydroxyphenyl)propanoate; Phenylacetylglutamine; 2-Hydroxy-6-oxonona-2,4-diene-1,9-dioate; Phenethylamine; 3-Hydroxyphenylacetate; Phenylacetylglycine; Phenyllactate; Phenylpropanoate; 2-Hydroxyphenylacetate; Phenylethyl alcohol; 2,6-Dihydroxyphenylacetate; Phenylacetic acid; 3-(3-Hydroxyphenyl)propanoic acid; cis-3-(Carboxy-ethyl)-3,5-cyclo-hexadiene-1,2-diol; trans-3-Hydroxycinnamate; cis-3-(3-Carboxyethenyl)-3,5-cyclohexadiene-1,2-diol; trans-2,3-Dihydroxycinnamate; 2-Hydroxy-6-ketononatrienedioate; 5-Carboxy-2-pentenoyl-CoA; (3S)-3-Hydroxyadipyl-CoA; Phenylglyoxylyl-CoA; 3-Oxo-5,6-dehydrosuberyl-CoA; 3-Oxo-5,6-dehydrosuberyl-CoA semialdehyde; 2-Oxepin-2(3H)-ylideneacetyl-CoA; 2-(1,2-Epoxy-1,2-dihydrophenyl)acetyl-CoA; Polyporic acid; Ascocorynin

[Related pathways]
- Glycolysis / Gluconeogenesis; Citrate cycle (TCA cycle); Tyrosine metabolism; Benzoate degradation; Phenylalanine, tyrosine and tryptophan biosynthesis; Styrene degradation
